Solute transport > carrier-mediated transport > IT superfamily > DASS family
Salvia bowleyana, MapMan bin assignment (PLAZA 5.0)

Identifier: 24.2.7.1
Parent bin: Solute transport > carrier-mediated transport > IT superfamily
Child terms with annotated genes: Solute transport > carrier-mediated transport > IT superfamily > DASS family > di-/tricarboxylate transporter (TDT) (1); Solute transport > carrier-mediated transport > IT superfamily > DASS family > dicarboxylate:malate antiporter (DIT) (5)

Solute transport > carrier-mediated transport > IT superfamily > DASS family > di-/tricarboxylate transporter (TDT) (1):
SalBow8G1501

Solute transport > carrier-mediated transport > IT superfamily > DASS family > dicarboxylate:malate antiporter (DIT) (5):
- SalBow5G5273
- SalBow3G3080
- SalBow6G1978
- SalBow3G2233
- SalBow8G3065
